A KEGG organism pathway
Organism: Egibacter rhizosphaerae (Prokaryotes > Bacteria > Actinomycetota > Egibacter)
Derived from the reference map by orthology, which does not show that the pathway is active here.

Reactions
* L-Glutamate => L-Glutamyl 5-phosphate. ATP + L-Glutamate <=> ADP + L-Glutamyl 5-phosphate (R00239, EC 2.7.2.11). Catalysed by glutamate 5-kinase: proB (ER308_03150).
* L-Glutamyl 5-phosphate => L-Glutamate 5-semialdehyde. L-Glutamate 5-semialdehyde + Orthophosphate + NADP+ <=> L-Glutamyl 5-phosphate + NADPH + H+ (R03313, EC 1.2.1.41). Catalysed by glutamate-5-semialdehyde dehydrogenase: ER308_03140.

Name of this pathway: Carbapenem biosynthesis - Egibacter rhizosphaerae
KEGG pathway erz00332
Class: Metabolism > Biosynthesis of other secondary metabolites
